Organism: Durio zibethinus
Source: MapMan bin assignment (PLAZA 5.0)

Genes assigned to this bin (1):
- Duzib068G0008

MapMan bin: Vesicle trafficking > Golgi-ER retrograde trafficking > vesicle tethering > DSL1 tethering complex > component MIP2
Identifier: 22.2.3.2.3
Parent bin: Vesicle trafficking > Golgi-ER retrograde trafficking > vesicle tethering > DSL1 tethering complex
